Myoz3
Organism: Mus musculus (translated from human by orthology)
Evidence: text mining, prediction, high-throughput screens or automatic expansion of pathway diagrams; not curated as such by hand
Identifier: E9QJU4

Text-mined or predicted regulation:
- Transcription factors without a cited paper, each regulates transcription of Myoz3: Cebpb [ENCODE-distal]; Egr1, Foxa1, Gata3, Tfap2c [PAZAR, DoRothEA confidence D]; Pax6 [JASPAR, ReMap, DoRothEA confidence C]